EMBL GEMs Sulfurospirillum arsenophilum NBRC 109478: Folate biosynthesis
Organism: Sulfurospirillum arsenophilum NBRC 109478
3 reactions and 2 genes.
The model file names no subsystems; reactions are grouped by the subsystem or pathway that their identifiers have in BiGG, VMH, KEGG or MetaCyc, so a group may be only a fragment of its pathway.

- Dihydroneopterin -> Glycolaldehyde + 2 Amino 4 hydroxy 6 hydroxymethyl 7 8 dihydropteridine in the cytosol. Dihydroneopterin aldolase, no gene assigned.
- 4-Aminobenzoate + 2 Amino 4 hydroxy 6 hydroxymethyl 7 8 dihydropteridine -> Dihydropteroate + H2O in the cytosol. Dihydropteroate synthase, encoded by WP_041957826.1.
- Chorismate + Ammonium -> 4-amino-4-deoxychorismate + H2O in the cytosol. PABB (EC 2.6.1.85), encoded by WP_041958432.1.